3',5'-cyclic AMP degradation in Ursus maritimus

Class: Purine metabolism. Proteins placed by automatic annotation (unreviewed entries).

Sub-pathway: AMP from 3',5'-cyclic AMP
Step 1 of 1: 3',5'-cyclic-AMP phosphodiesterase (EC 3.1.4.53). Genes: PDE4B (A0A384C2C3), PDE4D (A0A384C408), PDE4C (A0A384D534), PDE8B (A0A8M1F7E5), LOC103663139 (A0A8M1FJP7), PDE4A (A0A8M1FPJ2)
  3',5'-cyclic AMP + H2O = AMP + H(+) [RHEA:25277]

Not placed at a step:
Other members. Genes: PDE8A (A0A8M1GST5)
